Thyroid hormone biosynthesis in Physeter macrocephalus

Class: Hormone biosynthesis. Proteins placed by automatic annotation (unreviewed entries).

Member: NAD(P)H oxidase (H2O2-forming) (EC 1.6.3.1). Genes: DUOX2 (A0A2Y9FEZ6), DUOX1 (A0A2Y9S1W4)
  NADH + O2 + H(+) = H2O2 + NAD(+) [RHEA:11264]
  NADPH + O2 + H(+) = H2O2 + NADP(+) [RHEA:11260]
Member: iodide peroxidase (EC 1.11.1.8). Genes: TPO (A0A2Y9SFY3)
  2 iodide + H2O2 + 2 H(+) = diiodine + 2 H2O [RHEA:23336]
  [thyroglobulin]-3-iodo-L-tyrosine + [thyroglobulin]-3,5-diiodo-L-tyrosine + H2O2 = [thyroglobulin]-3,3',5-triiodo-L-thyronine + [thyroglobulin]-dehydroalanine + 2 H2O [RHEA:48968]
  2 [thyroglobulin]-3,5-diiodo-L-tyrosine + H2O2 = [thyroglobulin]-L-thyroxine + [thyroglobulin]-dehydroalanine + 2 H2O [RHEA:48964]
  [thyroglobulin]-L-tyrosine + iodide + H2O2 + H(+) = [thyroglobulin]-3-iodo-L-tyrosine + 2 H2O [RHEA:48956]
  [thyroglobulin]-3-iodo-L-tyrosine + iodide + H2O2 + H(+) = [thyroglobulin]-3,5-diiodo-L-tyrosine + 2 H2O [RHEA:48960]
